# Other glycan degradation - Plantactinospora sp. BB1
KEGG pathway plat00511
Organism: Plantactinospora sp. BB1 (Prokaryotes > Bacteria > Actinomycetota > Plantactinospora)
Genes are placed on KEGG's reference pathway by orthology. The organism may not use every step.
Class: Metabolism > Glycan biosynthesis and metabolism

Genes:
* C6W10_20945: glycoside hydrolase family 2 [K01190; EC 3.2.1.23]
* C6W10_17210: beta-N-acetylhexosaminidase [K12373; EC 3.2.1.52]
* C6W10_34830: beta-N-acetylhexosaminidase [K12373; EC 3.2.1.52]
* C6W10_13280: beta-mannosidase [K01192; EC 3.2.1.25]
* C6W10_15675: alpha-L-fucosidase [K01206; EC 3.2.1.51]
* C6W10_20730: alpha-L-fucosidase [K15923; EC 3.2.1.51]
* C6W10_25505: alpha-L-fucosidase [K15923; EC 3.2.1.51]
